One subsystem of KBase model GCF_001412615.1, a genome-scale metabolic model of Pyrodictium delaneyi: 3 reactions.
The model file names no subsystems; reactions are grouped by the subsystem or pathway that their identifiers have in BiGG, VMH, KEGG or MetaCyc, so a group may be only a fragment of its pathway.

1. S-adenosylmethione:2-demethylmenaquinone methyltransferase
   S-Adenosyl-L-methionine + 2-Demethylmenaquinone 8 → S-Adenosyl-homocysteine + H+ + Menaquinone 8  (cytosol)

2. 4-amino-2-methyl-5-phosphomethylpyrimidine synthetase
   H2O + NAD + AIR → NADH + 2 Formate + 4 H+ + 4-Amino-5-phosphomethyl-2-methylpyrimidine  (cytosol)

3. thiazole phosphate synthesis
   ATP + L-Tyrosine + L-Cysteine + 1-deoxy-D-xylulose5-phosphate → H2O + CO2 + PPi + AMP + L-Alanine + 2 H+ + 4-Methyl-5--2-phosphoethyl-thiazole + 4-Hydroxy-benzylalcohol  (cytosol)

Subsystem: Cofactor and Prosthetic Group Biosynthesis